# Secondary metabolism > phenolics > flavonoid biosynthesis > anthocyanidins > dihydroflavonol 4-reductase

Organism: Digitaria exilis
Source: MapMan bin assignment (PLAZA 5.0)

Genes assigned to this bin (2):
- Dexi5A01G0021250
- Dexi5B01G0021330

Identifier: 9.2.2.10.1
Parent bin: Secondary metabolism > phenolics > flavonoid biosynthesis > anthocyanidins
